L-proline biosynthesis in Streptomyces lincolnensis

Class: Amino-acid biosynthesis. Proteins placed by automatic annotation (unreviewed entries).

Sub-pathway: L-glutamate 5-semialdehyde from L-glutamate
Step 1 of 2: glutamate 5-kinase (EC 2.7.2.11). Genes: proB (SLINC_2985, A0A1B1M9A9)
  L-glutamate + ATP = L-glutamyl 5-phosphate + ADP [RHEA:14877]
Step 2 of 2: glutamate-5-semialdehyde dehydrogenase (EC 1.2.1.41). Genes: proA (SLINC_2983, A0A1B1M9S2)
  L-glutamate 5-semialdehyde + phosphate + NADP(+) = L-glutamyl 5-phosphate + NADPH + H(+) [RHEA:19541]

Sub-pathway: L-proline from L-glutamate 5-semialdehyde
Step 1 of 1: pyrroline-5-carboxylate reductase (EC 1.5.1.2). Genes: proC (SLINC_4822, A0A1B1MEK8)
  L-proline + NADP(+) = (S)-1-pyrroline-5-carboxylate + NADPH + 2 H(+) [RHEA:14109]
  L-proline + NAD(+) = (S)-1-pyrroline-5-carboxylate + NADH + 2 H(+) [RHEA:14105]

Not placed at a step:
Other members. Genes: SLINC_1385 (A0A1B1M4N8)
